Organism: Marchantia polymorpha
Source: MapMan bin assignment (MapMan store resource 538)

Centromeric cohesion protection factor (1):
mapoly0087s0011

Separase (1):
mapoly0118s0005

MapMan bin: Cell division > cell cycle organisation > sister chromatid separation > cohesin dissociation
Identifier: 13.2.5.4
Parent bin: Cell division > cell cycle organisation > sister chromatid separation
Child terms with annotated genes: Cell division > cell cycle organisation > sister chromatid separation > cohesin dissociation > centromeric cohesion protection factor (SGO) (1); Cell division > cell cycle organisation > sister chromatid separation > cohesin dissociation > separase (ESP1) (1)
